Organism: Microbacterium pygmaeum. Proteins placed by automatic annotation (unreviewed entries).

Sub-pathway: AMP from ADP
Step 1 of 1: adenylate kinase (EC 2.7.4.3). Genes: adk (SAMN04489810_0037, A0A1G7TFC7), adk (SAMN04489810_1409, A0A1G7XG52)
  AMP + ATP = 2 ADP [RHEA:12973]

Sub-pathway: AMP from adenine
Step 1 of 1: adenine phosphoribosyltransferase (EC 2.4.2.7). Genes: apt (SAMN04489810_0376, A0A1G7UGQ6)
  AMP + diphosphate = 5-phospho-alpha-D-ribose 1-diphosphate + adenine [RHEA:16609]

Pathway: AMP biosynthesis via salvage pathway (purine metabolism) in Microbacterium pygmaeum.
